A KEGG organism pathway
Organism: Candidatus Cloacimonas acidaminovorans (Prokaryotes > Bacteria > Cloacimonadota > Cloacimonas)
Derived from the reference map by orthology, which does not show that the pathway is active here.

[Reaction sequence 1]
Step 1: Glycine + Lipoylprotein <=> [Protein]-S8-aminomethyldihydrolipoyllysine + CO2 (R03425, EC 1.4.4.2). Catalysed by glycine cleavage system P protein (glycine dehydrogenase) subunit 1: gcvPA (CLOAM1385); glycine cleavage system P protein (glycine dehydrogenase) subunit 2: gcvPB (CLOAM1384).
Step 2: [Protein]-S8-aminomethyldihydrolipoyllysine + Tetrahydrofolate <=> Dihydrolipoylprotein + 5,10-Methylenetetrahydrofolate + Ammonia (R04125, EC 2.1.2.10). Catalysed by glycine cleavage system T protein (aminomethyltransferase): gcvT (CLOAM1023).
Step 3: Dihydrolipoylprotein <=> Lipoylprotein. Dihydrolipoylprotein + NAD+ <=> Lipoylprotein + NADH + H+ (R03815, EC 1.8.1.4). Catalysed by dihydrolipoyl dehydrogenase: lpdA (CLOAM1756).
Step 4: From the substrate of step 2: Glycine + Tetrahydrofolate => Ammonia + 5,10-Methylenetetrahydrofolate. Glycine + Tetrahydrofolate + NAD+ <=> 5,10-Methylenetetrahydrofolate + Ammonia + CO2 + NADH + H+ (R01221, EC 1.4.1.27). Catalysed by glycine cleavage system P protein (glycine dehydrogenase) subunit 1: gcvPA; glycine cleavage system P protein (glycine dehydrogenase) subunit 2: gcvPB; dihydrolipoyl dehydrogenase: lpdA; glycine cleavage system T protein (aminomethyltransferase): gcvT; glycine cleavage system H protein: gcvH (CLOAM0290).

[Further reactions]
  Enzyme N6-(dihydrolipoyl)lysine <=> Enzyme N6-(lipoyl)lysine. Enzyme N6-(dihydrolipoyl)lysine + NAD+ <=> Enzyme N6-(lipoyl)lysine + NADH + H+ (R07618, EC 1.8.1.4). Catalysed by dihydrolipoyl dehydrogenase: lpdA.
  (R)-Lipoate => Lipoyl-AMP. ATP + (R)-Lipoate <=> Diphosphate + Lipoyl-AMP (R07770, EC 6.3.1.20). Catalysed by lipoate---protein ligase: lplA (CLOAM0056).
  Octanoic acid => [Lipoyl-carrier protein E2]-N6-octanoyl-L-lysine. ATP + Octanoic acid + Lipoyl-carrier protein E2 <=> [Lipoyl-carrier protein E2]-N6-octanoyl-L-lysine + AMP + Diphosphate (R12429, EC 6.3.1.20). Catalysed by lipoate---protein ligase: lplA.
  (R)-Lipoate => Lipoylprotein. ATP + (R)-Lipoate + Glycine cleavage system H <=> Lipoylprotein + AMP + Diphosphate (R12433, EC 6.3.1.20). Catalysed by lipoate---protein ligase: lplA.
  Dihydrolipoate => Dihydrolipoyl-AMP. ATP + Dihydrolipoate <=> Dihydrolipoyl-AMP + Diphosphate (R12434). Catalysed by lipoate---protein ligase: lplA.
  (R)-Lipoate => Enzyme N6-(lipoyl)lysine. ATP + (R)-Lipoate + Lipoyl-carrier protein E2 <=> Enzyme N6-(lipoyl)lysine + AMP + Diphosphate (R12449, EC 6.3.1.20). Catalysed by lipoate---protein ligase: lplA.

The pathway described above: Lipoic acid metabolism - Candidatus Cloacimonas acidaminovorans
KEGG pathway caci00785
Class: Metabolism > Metabolism of cofactors and vitamins

[Modules complete in this genome]
  Glycine cleavage system (M00621)
  Pyruvate oxidation, pyruvate => acetyl-CoA (M00307)
